L-valine biosynthesis in Micromonospora pallida

Class: Amino-acid biosynthesis. Proteins placed by automatic annotation (unreviewed entries).

Sub-pathway: L-valine from pyruvate
Step 1 of 4: acetolactate synthase (EC 2.2.1.6). Genes: GA0074692_3762 (A0A1C6SXE9), GA0074692_3763 (A0A1C6SXX4)
  2 pyruvate + H(+) = (2S)-2-acetolactate + CO2 [RHEA:25249]
Step 2 of 4: ketol-acid reductoisomerase (NADP(+)) (EC 1.1.1.86); ketol-acid reductoisomerase [NAD(P)(+)] (EC 1.1.1.383). Genes: ilvC (GA0074692_3761, A0A1C6SX42)
  (2R)-2,3-dihydroxy-3-methylbutanoate + NADP(+) = (2S)-2-acetolactate + NADPH + H(+) [RHEA:22068]
  (2R,3R)-2,3-dihydroxy-3-methylpentanoate + NADP(+) = (S)-2-ethyl-2-hydroxy-3-oxobutanoate + NADPH + H(+) [RHEA:13493]
Step 3 of 4: dihydroxy-acid dehydratase (EC 4.2.1.9). Genes: ilvD (GA0074692_3765, A0A1C6SXF7)
  (2R,3R)-2,3-dihydroxy-3-methylpentanoate = (S)-3-methyl-2-oxopentanoate + H2O [RHEA:27694]
  (2R)-2,3-dihydroxy-3-methylbutanoate = 3-methyl-2-oxobutanoate + H2O [RHEA:24809]
Step 4 of 4: branched-chain-amino-acid transaminase (EC 2.6.1.42). Genes: GA0074692_3756 (A0A1C6SX23)
  L-isoleucine + 2-oxoglutarate = (S)-3-methyl-2-oxopentanoate + L-glutamate [RHEA:24801]
  L-leucine + 2-oxoglutarate = 4-methyl-2-oxopentanoate + L-glutamate [RHEA:18321]
  L-valine + 2-oxoglutarate = 3-methyl-2-oxobutanoate + L-glutamate [RHEA:24813]
